5-phospho-alpha-D-ribose 1-diphosphate biosynthesis in Kosmotoga arenicorallina S304

Class: Metabolic intermediate biosynthesis. Proteins placed by automatic annotation (unreviewed entries).

Sub-pathway: 5-phospho-alpha-D-ribose 1-diphosphate from D-ribose 5-phosphate (route I)
Step 1 of 1: ribose-phosphate diphosphokinase (EC 2.7.6.1). Genes: prs (AT15_01660, A0A176K025)
  D-ribose 5-phosphate + ATP = 5-phospho-alpha-D-ribose 1-diphosphate + AMP + H(+) [RHEA:15609]

Not placed at a step:
Member: phosphopentomutase (EC 5.4.2.7). Genes: deoB (AT15_01490, A0A176JZZ6)
  alpha-D-ribose 1-phosphate = D-ribose 5-phosphate [RHEA:18793]
  2-deoxy-alpha-D-ribose 1-phosphate = 2-deoxy-D-ribose 5-phosphate [RHEA:27658]
